One subsystem of EMBL GEMs Erwinia billingiae Eb661, a genome-scale metabolic model of Erwinia billingiae Eb661: 9 reactions and 11 genes.
The model file names no subsystems; reactions are grouped by the subsystem or pathway that their identifiers have in BiGG, VMH, KEGG or MetaCyc, so a group may be only a fragment of its pathway.

1. Glycolaldehyde dehydrogenase, EC 1.2.1.21
   Glycolaldehyde + H2O + NAD+ => Glycolate + 2 H+ + NADH  (cytosol)
   Genes: aldA or EBC_RS15905

2. Aminomethyltransferase, EC 2.1.2.10
   5-Formyltetrahydrofolate + H+ => H2O + 5,10-Methenyltetrahydrofolate  (cytosol)
   Genes: EBC_RS19965

3. Methenyltetrahydrofolate cyclohydrolase, EC 3.5.4.9
   H2O + 5,10-Methenyltetrahydrofolate <=> 10-Formyltetrahydrofolate + H+  (cytosol)
   Genes: folD

4. Formyltetrahydrofolate deformylase, EC 3.5.1.10
   10-Formyltetrahydrofolate + H2O => Formate + H+ + 5,6,7,8-Tetrahydrofolate  (cytosol)
   Genes: purU

5. Glycine Cleavage System, EC 2.1.2.10
   Glycine + NAD+ + 5,6,7,8-Tetrahydrofolate => CO2 + 5,10-Methylenetetrahydrofolate + NADH + Ammonium  (cytosol)
   Genes: lpdA and gcvP and gcvH and gcvT

6. Methylenetetrahydrofolate dehydrogenase (NADP), EC 1.5.1.5
   5,10-Methylenetetrahydrofolate + NADP+ <=> 5,10-Methenyltetrahydrofolate + NADPH  (cytosol)
   Genes: folD

7. Tetrahydrofolate aminomethyltransferase, EC 2.1.2.10
   H2O + 5,10-Methenyltetrahydrofolate => 5-Formyltetrahydrofolate + H+  (cytosol)
   Genes: glyA

8. 5,10-methylenetetrahydrofolate reductase (NADH), EC 1.5.1.20
   2 H+ + 5,10-Methylenetetrahydrofolate + NADH => 5-Methyltetrahydrofolate + NAD+  (cytosol)
   Genes: metF

9. 5,10-methylenetetrahydrofolate reductase (NADH), EC 1.5.1.20
   H+ + 5,10-Methylenetetrahydrofolate + NADH => 5-Methyltetrahydrofolate + NAD+  (cytosol)
   Genes: metF

Subsystem: Folate Metabolism